Organism: Salinivibrio kushneri AL184, genome GCF_005280275.1 (Gammaproteobacteria); 21 of 21 orthologous groups of one pathway present.

- RpsA, Ribosomal protein S1 (COG0539): FCN78_RS05065 (WP_069361506.1, 556 aa)
- RpsB, Ribosomal protein S2 (COG0052): FCN78_RS03250 (WP_046074175.1, 242 aa)
- RpsC, Ribosomal protein S3 (COG0092): FCN78_RS01475 (WP_046074795.1, 229 aa)
- RpsD, Ribosomal protein S4 or related protein (COG0522): FCN78_RS01565 (WP_046074808.1, 206 aa)
- RpsE, Ribosomal protein S5 (COG0098): FCN78_RS01530 (WP_046074803.1, 165 aa)
- RpsF, Ribosomal protein S6 (COG0360): FCN78_RS11725 (WP_069361595.1, 142 aa)
- RpsG, Ribosomal protein S7 (COG0049): FCN78_RS01415 (WP_025673237.1, 156 aa)
- RpsH, Ribosomal protein S8 (COG0096): FCN78_RS01515 (WP_069362266.1, 130 aa)
- RpsI, Ribosomal protein S9 (COG0103): FCN78_RS01910 (WP_069363322.1, 129 aa)
- RpsJ, Ribosomal protein S10 (COG0051): FCN78_RS01440 (WP_002541412.1, 103 aa)
- RpsK, Ribosomal protein S11 (COG0100): FCN78_RS01560 (WP_021024486.1, 129 aa)
- RpsL, Ribosomal protein S12 (COG0048): FCN78_RS01410 (WP_025673238.1, 124 aa)
- RpsM, Ribosomal protein S13 (COG0099): FCN78_RS01555 (WP_069362270.1, 118 aa)
- RpsN, Ribosomal protein S14 (COG0199): FCN78_RS01510 (WP_046074799.1, 101 aa)
- RpsO, Ribosomal protein S15P/S13E (COG0184): FCN78_RS10690 (WP_046075122.1, 89 aa)
- RpsP, Ribosomal protein S16 (COG0228): FCN78_RS02960 (WP_069363486.1, 82 aa)
- RpsQ, Ribosomal protein S17 (COG0186): FCN78_RS01490 (WP_046074797.1, 84 aa)
- RpsR, Ribosomal protein S18 (COG0238): FCN78_RS11715 (WP_021023493.1, 75 aa)
- RpsS, Ribosomal protein S19 (COG0185): FCN78_RS01465 (WP_021024467.1, 92 aa)
- RpsT, Ribosomal protein S20 (COG0268): FCN78_RS10815 (WP_046075100.1, 86 aa)
- RpsU, Ribosomal protein S21 (COG0828): FCN78_RS01770 (WP_046073901.1, 71 aa)

Pathway or system: Ribosome 30S subunit.
